# Peptidoglycan biosynthesis - Azospirillum thiophilum
KEGG pathway ati00550
Organism: Azospirillum thiophilum (Prokaryotes > Bacteria > Alphaproteobacteria > Azospirillum)
The steps and any description are KEGG's general ones. This genome's genes are matched to them by orthology.
Class: Metabolism > Glycan biosynthesis and metabolism

Peptidoglycan is a macromolecule made of long aminosugar strands cross-linked by short peptides. It forms the cell wall in bacteria surrounding the cytoplasmic membrane. The glycan strands are typically comprised of repeating N-acetylglucosamine (GlcNAc) and N-acetylmuramic acid (MurNAc) disaccharides. Each MurNAc is linked to a peptide of three to five amino acid residues. Disaccharide subunits are first assembled on the cytoplasmic side of the bacterial membrane on a polyisoprenoid anchor (lipid I and II). Polymerization of disaccharide subunits by transglycosylases and cross-linking of glycan strands by transpeptidases occur on the other side of the membrane. Bacterial cell wall biosynthesis inhibitors form a major class of antibiotics.

Reactions
UDP-N-acetyl-alpha-D-glucosamine => UDP-N-acetyl-3-(1-carboxyvinyl)-D-glucosamine. Phosphoenolpyruvate + UDP-N-acetyl-alpha-D-glucosamine <=> UDP-N-acetyl-3-(1-carboxyvinyl)-D-glucosamine + Orthophosphate (R00660, EC 2.5.1.7). Catalysed by UDP-N-acetylglucosamine 1-carboxyvinyltransferase: AL072_07940.
UDP-N-acetyl-3-(1-carboxyvinyl)-D-glucosamine => UDP-N-acetylmuramate. UDP-N-acetylmuramate + NAD+ <=> UDP-N-acetyl-3-(1-carboxyvinyl)-D-glucosamine + NADH + H+ (R03191, EC 1.3.1.98). Catalysed by UDP-N-acetylmuramate dehydrogenase: AL072_08505.
UDP-N-acetylmuramate => UDP-N-acetylmuramoyl-L-alanine. ATP + UDP-N-acetylmuramate + L-Alanine <=> ADP + Orthophosphate + UDP-N-acetylmuramoyl-L-alanine (R03193, EC 6.3.2.8). Catalysed by UDP-N-acetylmuramate--alanine ligase: murC (AL072_08510).
UDP-N-acetylmuramoyl-L-alanine => UDP-N-acetylmuramoyl-L-alanyl-D-glutamate. ATP + UDP-N-acetylmuramoyl-L-alanine + D-Glutamate <=> ADP + Orthophosphate + UDP-N-acetylmuramoyl-L-alanyl-D-glutamate (R02783, EC 6.3.2.9). Catalysed by UDP-N-acetylmuramoylalanine--D-glutamate ligase: AL072_08530.
UDP-N-acetylmuramoyl-L-alanyl-gamma-D-glutamyl-L-lysine + D-Alanyl-D-alanine => UDPMurNAc(oyl-L-Ala-D-gamma-Glu-L-Lys-D-Ala-D-Ala). ATP + UDP-N-acetylmuramoyl-L-alanyl-gamma-D-glutamyl-L-lysine + D-Alanyl-D-alanine <=> ADP + Orthophosphate + UDPMurNAc(oyl-L-Ala-D-gamma-Glu-L-Lys-D-Ala-D-Ala) (R04573, EC 6.3.2.10). Catalysed by UDP-N-acetylmuramoyl-tripeptide--D-alanyl-D-alanine ligase: AL072_08540.
MurAc(oyl-L-Ala-D-gamma-Glu-L-Lys-D-Ala-D-Ala)-diphospho-undecaprenol => Undecaprenyl-diphospho-N-acetylmuramoyl-(N-acetylglucosamine)-L-alanyl-gamma-D-glutamyl-L-lysyl-D-alanyl-D-alanine. MurAc(oyl-L-Ala-D-gamma-Glu-L-Lys-D-Ala-D-Ala)-diphospho-undecaprenol + UDP-N-acetyl-alpha-D-glucosamine <=> Undecaprenyl-diphospho-N-acetylmuramoyl-(N-acetylglucosamine)-L-alanyl-gamma-D-glutamyl-L-lysyl-D-alanyl-D-alanine + UDP (R05662, EC 2.4.1.227). Catalysed by UDP-N-acetylglucosamine--N-acetylmuramyl-(pentapeptide) pyrophosphoryl-undecaprenol N-acetylglucosamine transferase: AL072_08520, AL072_23125.
UDP-N-acetylmuramoyl-L-alanyl-D-glutamate => UDP-N-acetylmuramoyl-L-alanyl-gamma-D-glutamyl-meso-2,6-diaminopimelate. ATP + UDP-N-acetylmuramoyl-L-alanyl-D-glutamate + meso-2,6-Diaminoheptanedioate <=> ADP + Orthophosphate + UDP-N-acetylmuramoyl-L-alanyl-gamma-D-glutamyl-meso-2,6-diaminopimelate (R02788, EC 6.3.2.13). Catalysed by UDP-N-acetylmuramoyl-L-alanyl-D-glutamate--2,6-diaminopimelate ligase: AL072_08545.
UDP-N-acetylmuramoyl-L-alanyl-gamma-D-glutamyl-meso-2,6-diaminopimelate + D-Alanyl-D-alanine => UDP-N-acetylmuramoyl-L-alanyl-D-glutamyl-6-carboxy-L-lysyl-D-alanyl-D-alanine. ATP + UDP-N-acetylmuramoyl-L-alanyl-gamma-D-glutamyl-meso-2,6-diaminopimelate + D-Alanyl-D-alanine <=> ADP + Orthophosphate + UDP-N-acetylmuramoyl-L-alanyl-D-glutamyl-6-carboxy-L-lysyl-D-alanyl-D-alanine (R04617, EC 6.3.2.10). Catalysed by UDP-N-acetylmuramoyl-tripeptide--D-alanyl-D-alanine ligase: AL072_08540.
Undecaprenyl-diphospho-N-acetylmuramoyl-L-alanyl-D-glutamyl-meso-2,6-diaminopimeloyl-D-alanyl-D-alanine => Undecaprenyl-diphospho-N-acetylmuramoyl-(N-acetylglucosamine)-L-alanyl-D-glutamyl-meso-2,6-diaminopimeloyl-D-alanyl-D-alanine. Undecaprenyl-diphospho-N-acetylmuramoyl-L-alanyl-D-glutamyl-meso-2,6-diaminopimeloyl-D-alanyl-D-alanine + UDP-N-acetyl-alpha-D-glucosamine <=> Undecaprenyl-diphospho-N-acetylmuramoyl-(N-acetylglucosamine)-L-alanyl-D-glutamyl-meso-2,6-diaminopimeloyl-D-alanyl-D-alanine + UDP (R05032, EC 2.4.1.227). Catalysed by UDP-N-acetylglucosamine--N-acetylmuramyl-(pentapeptide) pyrophosphoryl-undecaprenol N-acetylglucosamine transferase: AL072_08520, AL072_23125.
UDP-N-acetyl-3-(1-carboxyvinyl)-D-glucosamine => UDP-N-acetylmuramate. UDP-N-acetylmuramate + NADP+ <=> UDP-N-acetyl-3-(1-carboxyvinyl)-D-glucosamine + NADPH + H+ (R03192, EC 1.3.1.98). Catalysed by UDP-N-acetylmuramate dehydrogenase: AL072_08505.
D-Alanine <=> D-Alanyl-D-alanine. ATP + 2 D-Alanine <=> ADP + Orthophosphate + D-Alanyl-D-alanine (R01150, EC 6.3.2.4). Catalysed by D-alanine-D-alanine ligase: AL072_08500.
trans,trans-Farnesyl diphosphate => di-trans,poly-cis-Undecaprenyl diphosphate. trans,trans-Farnesyl diphosphate + 8 Isopentenyl diphosphate <=> di-trans,poly-cis-Undecaprenyl diphosphate + 8 Diphosphate (R06447, EC 2.5.1.31). Catalysed by undecaprenyl diphosphate synthase: AL072_12680.
di-trans,poly-cis-Undecaprenyl diphosphate => di-trans,poly-cis-Undecaprenyl phosphate. di-trans,poly-cis-Undecaprenyl diphosphate + H2O <=> di-trans,poly-cis-Undecaprenyl phosphate + Orthophosphate (R05627, EC 3.6.1.27). Catalysed by undecaprenyl-diphosphatase: AL072_03585.

Other genes on the map
AL072_06900: peptidoglycan transglycosylase [K03814; EC 2.4.99.28]
AL072_01720: penicillin-binding protein [K05366; EC 2.4.99.28, 3.4.16.4]
AL072_03965: carboxypeptidase [K05366; EC 2.4.99.28, 3.4.16.4]
AL072_10050: penicillin-binding protein [K05367; EC 2.4.99.28]
AL072_08525: cell division protein FtsW [K03588; EC 2.4.99.28]
AL072_19905: cell wall shape-determining protein [K05837; EC 2.4.99.28]
AL072_08060: penicillin-binding protein [K05515; EC 3.4.16.4]
AL072_08550: penicillin-binding protein [K03587; EC 3.4.16.4]
AL072_00885: D-alanyl-D-alanine carboxypeptidase [K07258; EC 3.4.16.4]
AL072_10670: D-alanyl-D-alanine carboxypeptidase [K07258; EC 3.4.16.4]
AL072_23665: D-alanyl-D-alanine carboxypeptidase [K07259; EC 3.4.16.4, 3.4.21.-]

Compounds on the reference map, across all species
UDP-N-acetyl-alpha-D-glucosamine; D-Alanine; trans,trans-Farnesyl diphosphate; UDP-N-acetylmuramoyl-L-alanyl-D-glutamate; D-Alanyl-D-alanine; UDP-N-acetylmuramate; UDP-N-acetylmuramoyl-L-alanine; di-trans,poly-cis-Undecaprenyl diphosphate; UDP-N-acetyl-3-(1-carboxyvinyl)-D-glucosamine; UDPMurNAc(oyl-L-Ala-D-gamma-Glu-L-Lys-D-Ala-D-Ala); MurAc(oyl-L-Ala-D-gamma-Glu-L-Lys-D-Ala-D-Ala)-diphospho-undecaprenol; UDP-N-acetylmuramoyl-L-alanyl-gamma-D-glutamyl-meso-2,6-diaminopimelate; UDP-N-acetylmuramoyl-L-alanyl-D-glutamyl-6-carboxy-L-lysyl-D-alanyl-D-alanine; UDP-N-acetylmuramoyl-L-alanyl-gamma-D-glutamyl-L-lysine; Undecaprenyl-diphospho-N-acetylmuramoyl-(N-acetylglucosamine)-L-alanyl-gamma-D-glutamyl-L-lysyl-D-alanyl-D-alanine; Undecaprenyl-diphospho-N-acetylmuramoyl-(N-acetylglucosamine)-L-alanyl-D-isoglutaminyl-L-lysyl-D-alanyl-D-alanine; Undecaprenyl-diphospho-N-acetylmuramoyl-(N-acetylglucosamine)-L-alanyl-D-isoglutaminyl-L-lysyl-(glycyl)5-D-alanyl-D-alanine; Crosslinked peptidoglycan; Undecaprenyl-diphospho-N-acetylmuramoyl-L-alanyl-D-glutamyl-meso-2,6-diaminopimeloyl-D-alanyl-D-alanine; Undecaprenyl-diphospho-N-acetylmuramoyl-(N-acetylglucosamine)-L-alanyl-D-glutamyl-meso-2,6-diaminopimeloyl-D-alanyl-D-alanine; Undecaprenyl-diphospho-N-acetylmuramoyl-(N-acetylglucosamine)-L-alanyl-D-isoglutaminyl-L-lysyl-(glycyl)-D-alanyl-D-alanine; Undecaprenyl-diphospho-N-acetylmuramoyl-(N-acetylglucosamine)-L-alanyl-D-isoglutaminyl-L-lysyl-(glycyl)3-D-alanyl-D-alanine; Undecaprenyl-diphospho-N-acetylmuramoyl-(N-acetylglucosamine)-L-alanyl-gamma-D-glutamyl-L-lysyl-(L-alanyl-L-alanyl)-D-alanyl-D-alanine; Undecaprenyl-diphospho-N-acetylmuramoyl-(N-acetylglucosamine)-L-alanyl-gamma-D-glutamyl-L-lysyl-(L-alanyl)-D-alanyl-D-alanine; di-trans,poly-cis-Undecaprenyl phosphate; di-trans,poly-cis-Undecaprenol; UDP-N-acetyl-alpha-D-muramoyl-L-alanyl-L-glutamate

Related pathways
D-Amino acid metabolism; Amino sugar and nucleotide sugar metabolism; Terpenoid backbone biosynthesis
